Polyamine metabolism > spermidine biosynthesis > thermospermine synthase
Aquilegia oxysepala, MapMan bin assignment (PLAZA 5.0)

Identifier: 8.2.4
Parent bin: Polyamine metabolism > spermidine biosynthesis

Genes assigned to this bin (2):
- Aqoxy7G04113
- Aqoxy2G03371
